Arginine and proline metabolism - Streptomyces violascens
KEGG pathway svio00330
Organism: Streptomyces violascens (Prokaryotes > Bacteria > Actinomycetota > Streptomyces)
Derived from the reference map by orthology, which does not show that the pathway is active here.
Class: Metabolism > Amino acid metabolism

Proline metabolism (module M00972, complete in this genome)
(1) L-Ornithine <=> L-Glutamate 5-semialdehyde. L-Ornithine + 2-Oxoglutarate <=> L-Glutamate 5-semialdehyde + L-Glutamate (R00667, EC 2.6.1.13). Catalysed by ornithine--oxo-acid transaminase: HWN34_02275, rocD (HWN34_19775).
(2) L-Glutamate 5-semialdehyde <=> (S)-1-Pyrroline-5-carboxylate. L-Glutamate 5-semialdehyde <=> (S)-1-Pyrroline-5-carboxylate + H2O (R03314). Non-enzymatic.
(3) (S)-1-Pyrroline-5-carboxylate <=> L-Proline. L-Proline + NAD+ <=> (S)-1-Pyrroline-5-carboxylate + NADH + H+ (R01248, EC 1.5.1.2). Catalysed by pyrroline-5-carboxylate reductase: HWN34_10025, proC (HWN34_17885). Alternatively: L-Proline + NADP+ <=> (S)-1-Pyrroline-5-carboxylate + NADPH + H+ (R01251, EC 1.5.1.2). Catalysed by pyrroline-5-carboxylate reductase: HWN34_10025, proC.
(4) L-Proline => (S)-1-Pyrroline-5-carboxylate. L-Proline + Quinone <=> (S)-1-Pyrroline-5-carboxylate + Hydroquinone (R01253, EC 1.5.5.2). Catalysed by proline dehydrogenase: HWN34_07230.

Proline biosynthesis, glutamate => proline (module M00015, complete in this genome)
(1) L-Glutamate => L-Glutamyl 5-phosphate. ATP + L-Glutamate <=> ADP + L-Glutamyl 5-phosphate (R00239, EC 2.7.2.11). Catalysed by glutamate 5-kinase: HWN34_21955.
(2) L-Glutamyl 5-phosphate => L-Glutamate 5-semialdehyde. L-Glutamate 5-semialdehyde + Orthophosphate + NADP+ <=> L-Glutamyl 5-phosphate + NADPH + H+ (R03313, EC 1.2.1.41). Catalysed by glutamate-5-semialdehyde dehydrogenase: HWN34_21965.
(3) L-Glutamate 5-semialdehyde <=> (S)-1-Pyrroline-5-carboxylate. L-Glutamate 5-semialdehyde <=> (S)-1-Pyrroline-5-carboxylate + H2O (R03314). Non-enzymatic.
(4) (S)-1-Pyrroline-5-carboxylate <=> L-Proline. Reaction R01251 (HWN34_10025, proC), as in step 3 of module M00972.

GABA biosynthesis, eukaryotes, putrescine => GABA (module M00135, complete in this genome)
(1) Putrescine => N-Acetylputrescine. Reaction R01156. No gene is listed for this step.
(2) N-Acetylputrescine => N4-Acetylaminobutanal. N-Acetylputrescine + H2O + Oxygen <=> N4-Acetylaminobutanal + Ammonia + Hydrogen peroxide (R04025, EC 1.4.3.4). Catalysed by monoamine oxidase: HWN34_27685.
(3) N4-Acetylaminobutanal => 4-Acetamidobutanoate. N4-Acetylaminobutanal + NAD+ + H2O <=> 4-Acetamidobutanoate + NADH + H+ (R05050, EC 1.2.1.3). Catalysed by aldehyde dehydrogenase (NAD+): HWN34_17415, HWN34_20255.
(4) 4-Acetamidobutanoate => 4-Aminobutanoate. Reaction R01987. No gene is listed for this step.

Polyamine biosynthesis, arginine => agmatine => putrescine => spermidine (module M00133, partly present)
(1) L-Arginine => Agmatine. L-Arginine <=> Agmatine + CO2 (R00566, EC 4.1.1.19). Catalysed by arginine decarboxylase: HWN34_27775.
(2) Agmatine => Putrescine. Reaction R01157. No gene is listed for this step.
(3) New starting compound: S-Adenosyl-L-methionine => S-Adenosylmethioninamine. Reaction R00178. No gene is listed for this step.
(4) S-Adenosylmethioninamine + Putrescine => Spermidine. S-Adenosylmethioninamine + Putrescine <=> 5'-Methylthioadenosine + Spermidine (R01920, EC 2.5.1.16). Catalysed by spermidine synthase: HWN34_16330.

Further reactions
L-Glutamate 5-semialdehyde => L-Glutamate. L-Glutamate 5-semialdehyde + NADP+ + H2O <=> L-Glutamate + NADPH + H+ (R13148, EC 1.2.1.88). Catalysed by 1-pyrroline-5-carboxylate dehydrogenase: pruA (HWN34_07225).
L-Arginine => L-Ornithine. L-Arginine + 2 H2O <=> L-Ornithine + CO2 + 2 Ammonia (R13308, EC 3.5.3.27). Catalysed by arginine dihydrolase: HWN34_23285.
4-Guanidinobutanamide => 4-Guanidinobutanoate. 4-Guanidinobutanamide + H2O <=> 4-Guanidinobutanoate + Ammonia (R03180, EC 3.5.1.4). Catalysed by amidase: HWN34_04985, HWN34_10805, HWN34_27680.
Agmatine => N-Carbamoylputrescine. Agmatine + H2O <=> N-Carbamoylputrescine + Ammonia (R01416, EC 3.5.3.12). Catalysed by agmatine deiminase: HWN34_07180.
4-Aminobutyraldehyde => 4-Aminobutanoate. 4-Aminobutyraldehyde + NADP+ + H2O <=> 4-Aminobutanoate + NADPH + H+ (R01986, EC 1.2.1.3). Catalysed by aldehyde dehydrogenase (NAD+): HWN34_17415, HWN34_20255.
4-Aminobutyraldehyde => 4-Aminobutanoate. 4-Aminobutyraldehyde + NAD+ + H2O <=> 4-Aminobutanoate + NADH + H+ (R02549, EC 1.2.1.3). Catalysed by aldehyde dehydrogenase (NAD+): HWN34_17415, HWN34_20255.
Putrescine => N-Acetylputrescine. Acetyl-CoA + Putrescine <=> CoA + N-Acetylputrescine (R01154, EC 2.3.1.57). Catalysed by diamine N-acetyltransferase: HWN34_13130.
Creatinine <=> Creatine. Creatinine + H2O <=> Creatine (R01884, EC 3.5.2.10). Catalysed by creatinine amidohydrolase: HWN34_00490.
Creatinine => N-Methylhydantoin. Creatinine + H2O <=> N-Methylhydantoin + Ammonia (R02922, EC 3.5.4.21). Catalysed by cytosine/creatinine deaminase: HWN34_18715.
L-Glutamate 5-semialdehyde => L-Glutamate. L-Glutamate 5-semialdehyde + NAD+ + H2O <=> L-Glutamate + NADH + H+ (R00245, EC 1.2.1.88). Catalysed by 1-pyrroline-5-carboxylate dehydrogenase: pruA.
(S)-1-Pyrroline-5-carboxylate => L-Glutamate. (S)-1-Pyrroline-5-carboxylate + NAD+ + 2 H2O <=> L-Glutamate + NADH + H+ (R00707, EC 1.2.1.88). Catalysed by 1-pyrroline-5-carboxylate dehydrogenase: pruA.
L-1-Pyrroline-3-hydroxy-5-carboxylate => Hydroxyproline. Hydroxyproline + NAD+ <=> L-1-Pyrroline-3-hydroxy-5-carboxylate + NADH + H+ (R03291, EC 1.5.1.2). Catalysed by pyrroline-5-carboxylate reductase: HWN34_10025, proC.
L-1-Pyrroline-3-hydroxy-5-carboxylate => Hydroxyproline. Hydroxyproline + NADP+ <=> L-1-Pyrroline-3-hydroxy-5-carboxylate + NADPH + H+ (R03293, EC 1.5.1.2). Catalysed by pyrroline-5-carboxylate reductase: HWN34_10025, proC.
L-4-Hydroxyglutamate semialdehyde => L-erythro-4-Hydroxyglutamate. L-erythro-4-Hydroxyglutamate + NADH + H+ <=> L-4-Hydroxyglutamate semialdehyde + NAD+ + H2O (R05051, EC 1.2.1.88). Catalysed by 1-pyrroline-5-carboxylate dehydrogenase: pruA.
L-erythro-4-Hydroxyglutamate => (4R)-4-Hydroxy-2-oxoglutarate. L-erythro-4-Hydroxyglutamate + 2-Oxoglutarate <=> (4R)-4-Hydroxy-2-oxoglutarate + L-Glutamate (R05052, EC 2.6.1.1). Catalysed by aspartate aminotransferase: HWN34_18760.
L-1-Pyrroline-3-hydroxy-5-carboxylate => L-erythro-4-Hydroxyglutamate. L-1-Pyrroline-3-hydroxy-5-carboxylate + NAD+ + 2 H2O <=> L-erythro-4-Hydroxyglutamate + NADH + H+ (R04444, EC 1.2.1.88). Catalysed by 1-pyrroline-5-carboxylate dehydrogenase: pruA.
L-1-Pyrroline-3-hydroxy-5-carboxylate => L-erythro-4-Hydroxyglutamate. L-1-Pyrroline-3-hydroxy-5-carboxylate + NADP+ + 2 H2O <=> L-erythro-4-Hydroxyglutamate + NADPH + H+ (R04445, EC 1.2.1.88). Catalysed by 1-pyrroline-5-carboxylate dehydrogenase: pruA.
D-Proline => 1-Pyrroline-2-carboxylate. D-Proline + Oxygen <=> 1-Pyrroline-2-carboxylate + Hydrogen peroxide (R02894, EC 1.4.3.3). Catalysed by D-amino-acid oxidase: HWN34_02430.
Peptide => L-Proline. Peptide + H2O <=> L-Proline + Peptide (R00135, EC 3.4.11.5). Catalysed by proline iminopeptidase: pip (HWN34_00730).

Other genes on the map
speB (HWN34_21325): agmatinase [K25365; EC 3.5.3.7, 3.5.3.10]

Compounds on the reference map, across all species
Peptide; S-Adenosyl-L-methionine; Pyruvate; L-Glutamate; Glyoxylate; L-Arginine; L-Ornithine; Urea; Putrescine; L-Proline; Agmatine; Sarcosine; p-Coumaroyl-CoA; Creatine; Spermidine; 4-Aminobutanoate; Feruloyl-CoA; 5-Aminopentanoate; N-Carbamoylputrescine; L-Aspartate 4-semialdehyde; Nitric oxide; 4-Aminobutyraldehyde; Guanidinoacetate; Spermine; D-Proline; Creatinine; Homocarnosine; 1,3-Diaminopropane; 4-Guanidinobutanoate; N-Carbamoylsarcosine; 5-Amino-2-oxopentanoic acid; S-Adenosylmethioninamine; Hydroxyproline; L-Glutamate 5-semialdehyde; N-Acetyl-L-glutamate 5-semialdehyde; Nopaline; Phosphocreatine; N-Methylhydantoin; 4-Guanidinobutanal; N-Acetylputrescine; 4-Acetamidobutanoate; 4-Guanidinobutanamide; Phosphoguanidinoacetate; L-Glutamyl 5-phosphate; N2-Succinyl-L-arginine; Norspermidine; N2-Succinyl-L-ornithine; 1-Pyrroline-2-carboxylate; 5-Guanidino-2-oxopentanoate; (S)-1-Pyrroline-5-carboxylate; Octopine; L-1-Pyrroline-3-hydroxy-5-carboxylate; trans-3-Hydroxy-L-proline; N-Succinyl-L-glutamate; N-Succinyl-L-glutamate 5-semialdehyde; N(omega)-Hydroxyarginine; N4-Acetylaminobutanal; L-4-Hydroxyglutamate semialdehyde; L-Arginine phosphate; (4R)-4-Hydroxy-2-oxoglutarate; L-erythro-4-Hydroxyglutamate; Feruloylputrescine; gamma-L-Glutamylputrescine; gamma-Glutamyl-gamma-aminobutyraldehyde; 4-(L-gamma-Glutamylamino)butanoate; Carboxyspermidine; Carboxynorspermidine; p-Coumaroylputrescine; cis-3-Hydroxy-L-proline

Modules complete in this genome
GABA biosynthesis, eukaryotes, putrescine => GABA (M00135)
Proline biosynthesis, glutamate => proline (M00015)
Proline degradation, proline => glutamate (M00970)
Proline metabolism (M00972)

Related pathways
Citrate cycle (TCA cycle); Arginine biosynthesis; Alanine, aspartate and glutamate metabolism; Glycine, serine and threonine metabolism; Cysteine and methionine metabolism; Lysine degradation; beta-Alanine metabolism; D-Amino acid metabolism; Glutathione metabolism; Glyoxylate and dicarboxylate metabolism; Butanoate metabolism; Pantothenate and CoA biosynthesis
